Styrene degradation - Caldanaerobacter subterraneus subsp. tengcongensis
KEGG pathway tte00643
Organism: Caldanaerobacter subterraneus subsp. tengcongensis (Prokaryotes > Bacteria > Clostridia > Caldanaerobacter)
Genes are placed on KEGG's reference pathway by orthology. The organism may not use every step.
Class: Metabolism > Xenobiotics biodegradation and metabolism

## Reactions
Acrylamide => Acrylic acid. Acrylic acid + Ammonia <=> Acrylamide + H2O (R05551, EC 3.5.1.4). Catalysed by amidase: TTE1919.
2-Phenylacetamide => Phenylacetic acid. 2-Phenylacetamide + H2O <=> Phenylacetic acid + Ammonia (R02540, EC 3.5.1.4). Catalysed by amidase: TTE1919.
